Organism: Durio zibethinus
Source: MapMan bin assignment (PLAZA 5.0)

Genes assigned to this bin (6):
Duzib052G0602, Duzib132G0253, Duzib213G0790, Duzib213G1065, Duzib248G1539, Duzib268G1116

MapMan bin: RNA biosynthesis > transcriptional regulation > transcription factor (ULT)
Identifier: 15.5.42
Parent bin: RNA biosynthesis > transcriptional regulation
